Thymidylate biosynthesis in Ciceribacter thiooxidans F43B

Genome GCF_014126615.1 (Alphaproteobacteria); 4 of 7 orthologous groups present.

- Dcd, dCTP deaminase (COG0717; EC 3.5.4.13): H4I97_RS14995 (WP_182305442.1, 365 aa)
  dCTP + H2O + H(+) = dUTP + NH4(+)
- Dut, dUTP pyrophosphatase (dUTPase) (COG0756; EC 3.6.1.23): H4I97_RS15735 (WP_182305569.1, 156 aa)
  dUTP + H2O = dUMP + diphosphate + H(+)
- ThyA, Thymidylate synthase (COG0207; EC 2.1.1.45): H4I97_RS05520 (WP_182306919.1, 264 aa)
  dUMP + (6R)-5,10-methylene-5,6,7,8-tetrahydrofolate = 7,8-dihydrofolate + dTMP
- Tmk, Thymidylate kinase (COG0125; EC 2.7.4.9): H4I97_RS07490 (WP_182307274.1, 236 aa)
  dTMP + ATP = dTDP + ADP
Not found in this genome: NrdD (COG1328), Dut2 (COG4508), ThyX (COG1351)
